A KEGG organism pathway
Organism: Pedobacter riviphilus (Prokaryotes > Bacteria > Bacteroidota > Pedobacter)
Projected from a reference pathway through KEGG orthologs, so not all of it need apply to this organism.

[Reactions]
- 2,5-Dichloro-carboxymethylenebut-2-en-4-olide => 2,5-Dichloro-4-oxohex-2-enedioate. 2,5-Dichloro-carboxymethylenebut-2-en-4-olide + H2O <=> 2,5-Dichloro-4-oxohex-2-enedioate (R06835, EC 3.1.1.45). Catalysed by carboxymethylenebutenolidase: H9N25_05085.
- cis-2-Chloro-4-carboxymethylenebut-2-en-1,4-olide => 2-Chloromaleylacetate. cis-2-Chloro-4-carboxymethylenebut-2-en-1,4-olide + H2O <=> 2-Chloromaleylacetate (R05511, EC 3.1.1.45). Catalysed by carboxymethylenebutenolidase: H9N25_05085.
- trans-4-Carboxymethylenebut-2-en-4-olide => 2-Maleylacetate. trans-4-Carboxymethylenebut-2-en-4-olide + H2O <=> 2-Maleylacetate (R06838, EC 3.1.1.45). Catalysed by carboxymethylenebutenolidase: H9N25_05085.
- cis-4-Carboxymethylenebut-2-en-4-olide => 2-Maleylacetate. cis-4-Carboxymethylenebut-2-en-4-olide + H2O <=> 2-Maleylacetate (R03893, EC 3.1.1.45). Catalysed by carboxymethylenebutenolidase: H9N25_05085.
- Protoanemonin => cis-Acetylacrylate. Protoanemonin + H2O <=> cis-Acetylacrylate (R05510, EC 3.1.1.45). Catalysed by carboxymethylenebutenolidase: H9N25_05085.
- 2,3,5-Trichlorodienelactone => 2,3,5-Trichloromaleylacetate. 2,3,5-Trichlorodienelactone + H2O <=> 2,3,5-Trichloromaleylacetate (R09136, EC 3.1.1.45). Catalysed by carboxymethylenebutenolidase: H9N25_05085.

The pathway described above: Chlorocyclohexane and chlorobenzene degradation - Pedobacter riviphilus
KEGG pathway prk00361
Class: Metabolism > Xenobiotics biodegradation and metabolism
